# RNA processing > pre-RNA splicing > U2-type-intron-specific major spliceosome > U2 small nuclear ribonucleoprotein particle (snRNP) > protein factor (U2B)

Organism: Oryza sativa Japonica Group
Source: MapMan bin assignment (MapMan store resource 541)

Genes assigned to this bin (1):
- LOC4332557 (U2 small nuclear ribonucleoprotein B''-like)

Identifier: 16.1.1.2.2
Parent bin: RNA processing > pre-RNA splicing > U2-type-intron-specific major spliceosome > U2 small nuclear ribonucleoprotein particle (snRNP)
